Agromyces marinus DSM 26151

Carbohydrate-active enzymes of this genome, by CAZy family (locus or protein name [GenBank protein]).
Taxonomy ID: 1389020
Lineage: cellular organisms; Bacteria; Bacillati; Actinomycetota; Actinomycetes; Micrococcales; Microbacteriaceae; Agromyces
Glycoside Hydrolases (GH) in 33 proteins; GlycosylTransferases (GT) in 44 proteins; Carbohydrate Esterases (CE) in 2 proteins; Carbohydrate-Binding Modules (CBM) in 3 proteins

GH1
  DSM26151_02530 (BglA) [UIP57398.1]
GH3
  DSM26151_15190 (Nagz_1) [UIP58640.1]
  DSM26151_13970 (BglB) [UIP58520.1]
  DSM26151_22460 (Nagz_2) [UIP59339.1]
GH4
  DSM26151_02800 (PalH) [UIP57425.1]
GH5
  DSM26151_27750 [UIP59861.1]
GH6
  DSM26151_02480 (CenA) [UIP57393.1]
GH13
  DSM26151_03830 (MalL) [UIP57521.1]
  DSM26151_17420 (Glge1) [UIP58853.1]
  DSM26151_17390 (GlgX) [UIP58850.1]
  DSM26151_17970 (TreS) [UIP58908.1]
GH15
  DSM26151_02950 [UIP57437.1]
GH20
  DSM26151_03080 (ExoI) [UIP57450.1]
  DSM26151_22360 [UIP59330.1]
GH37
  DSM26151_21310 (TreF) [UIP59230.1]
GH38
  DSM26151_21240 [UIP59223.1]
  DSM26151_21220 [UIP59221.1]
GH39
  DSM26151_21280 [UIP59227.1]
GH42
  DSM26151_00630 (BgaB) [UIP57208.1]
GH43
  DSM26151_24970 [UIP59586.1]
GH63
  DSM26151_00460 [UIP57191.1]
GH65
  DSM26151_00310 (TreP) [UIP57178.1]
GH78
  DSM26151_02350 [UIP57380.1]
  DSM26151_21350 [UIP59234.1]
  DSM26151_12610 [UIP58386.1]
  DSM26151_13960 [UIP58519.1]
GH141
  DSM26151_22640 [UIP59357.1]
GHnc
  DSM26151_05540 [UIP57689.1]
  DSM26151_12640 [UIP58389.1]
  DSM26151_12700 [UIP58395.1]
  DSM26151_17500 [UIP58861.1]
GT1
  DSM26151_06530 (TylN) [UIP57787.1]
  DSM26151_02630 [UIP57408.1]
  DSM26151_16290 (RebG) [UIP58748.1]
GT2
  DSM26151_08960 [UIP58026.1]
  DSM26151_07800 (ArnC) [UIP57913.1]
  DSM26151_29130 [UIP59999.1]
  DSM26151_02130 (fragment) [UIP57358.1]
  DSM26151_19310 [UIP59037.1]
  DSM26151_08890 [UIP58019.1]
  DSM26151_09130 (Glft2) [UIP58043.1]
  DSM26151_09260 [UIP58056.1]
  DSM26151_02090 [UIP57354.1]
  DSM26151_08900 (WbbD) [UIP58020.1]
GT4
  DSM26151_09040 [UIP58034.1]
  DSM26151_08930 [UIP58023.1]
  DSM26151_28950 (Msha_5) [UIP59981.1]
  DSM26151_13820 (Msha_3) [UIP58506.1]
  DSM26151_15060 (GlgM) [UIP58627.1]
  DSM26151_29010 [UIP59987.1]
  DSM26151_09020 [UIP58032.1]
  DSM26151_15000 (Msha_4) [UIP58621.1]
  DSM26151_29070 (Msha_11) [UIP59993.1]
  DSM26151_28990 (Msha_8) [UIP59985.1]
  DSM26151_02620 (Msha_1) [UIP57407.1]
  DSM26151_29000 (Msha_9) (fragment) [UIP59986.1]
  DSM26151_08880 [UIP58018.1]
  DSM26151_29160 [UIP60002.1]
  DSM26151_29090 (KanE) [UIP59995.1]
  DSM26151_28980 (Msha_7) [UIP59984.1]
  DSM26151_11460 (Msha_2) [UIP58275.1]
  DSM26151_29020 (Msha_10) [UIP59988.1]
GT4+GT2
  DSM26151_28970 (Msha_6) [UIP59983.1]
GT20
  DSM26151_18740 [UIP58983.1]
GT28
  DSM26151_13070 (Murg_2) [UIP58432.1]
GT39
  DSM26151_20830 (PmT) [UIP59185.1]
GT51
  DSM26151_18330 (Mtga_2) [UIP58943.1]
  DSM26151_07850 (Mtga_1) [UIP57917.1]
GT119
  DSM26151_13060 (FtsW) [UIP58431.1]
  DSM26151_00270 (RodA) [UIP57174.1]
GTnc
  DSM26151_09090 (Murg_1) [UIP58039.1]
  DSM26151_19290 [UIP59035.1]
  DSM26151_08910 [UIP58021.1]
  DSM26151_09310 [UIP58061.1]
CE7
  DSM26151_00830 (AxeA) [UIP57228.1]
CE9
  DSM26151_22370 (AgaA) [UIP59331.1]
CBM48+GH13
  DSM26151_17430 (GlgB) [UIP58854.1]
CBM50
  DSM26151_11990 [UIP58328.1]
CBM50+CBM50+GH184
  DSM26151_12940 [UIP58419.1]